Benzoate degradation - Erythrobacter litoralis DSM 8509
KEGG pathway elq00362
Organism: Erythrobacter litoralis DSM 8509 (Prokaryotes > Bacteria > Alphaproteobacteria > Erythrobacter)
The steps and any description are KEGG's general ones. This genome's genes are matched to them by orthology.
Class: Metabolism > Xenobiotics biodegradation and metabolism

[Reactions]
* Cyclohexane-1-carboxylate => trans-4-Hydroxycyclohexanecarboxylate. Cyclohexane-1-carboxylate + 2 Reduced ferredoxin + Oxygen + 2 H+ <=> trans-4-Hydroxycyclohexanecarboxylate + 2 Oxidized ferredoxin + H2O (R13327, EC 1.14.15.40). Catalysed by 3-phenylpropionate/trans-cinnamate dioxygenase ferredoxin reductase component: Ga0102493_11823; ferredoxin, 2Fe-2S: Ga0102493_11208.
* 3-Oxoadipyl-CoA => Succinyl-CoA + Acetyl-CoA. Succinyl-CoA + Acetyl-CoA <=> CoA + 3-Oxoadipyl-CoA (R00829, EC 2.3.1.16). Catalysed by acetyl-CoA acyltransferase: Ga0102493_11259, Ga0102493_11774.
* Pimeloyl-CoA => 6-Carboxyhex-2-enoyl-CoA. Pimeloyl-CoA + NAD+ <=> 6-Carboxyhex-2-enoyl-CoA + NADH + H+ (R05311, EC 1.3.1.62). Catalysed by pimeloyl-CoA dehydrogenase large subunit: Ga0102493_111600; pimeloyl-CoA dehydrogenase small subunit: Ga0102493_111599.
* 3-Oxopimeloyl-CoA => Glutaryl-CoA. 3-Oxopimeloyl-CoA + CoA <=> Glutaryl-CoA + Acetyl-CoA (R05586, EC 2.3.1.16). Catalysed by acetyl-CoA acyltransferase: Ga0102493_11259, Ga0102493_11774.
* Glutaryl-CoA => Crotonoyl-CoA. Glutaryl-CoA + Electron-transferring flavoprotein <=> Crotonoyl-CoA + Reduced electron-transferring flavoprotein + CO2 (R02488, EC 1.3.8.6). Catalysed by glutaryl-CoA dehydrogenase: Ga0102493_111942.
* Crotonoyl-CoA => (S)-3-Hydroxybutanoyl-CoA. (S)-3-Hydroxybutanoyl-CoA <=> Crotonoyl-CoA + H2O (R03026, EC 4.2.1.17). Catalysed by enoyl-CoA hydratase: Ga0102493_111621.
* (S)-3-Hydroxybutanoyl-CoA => Acetoacetyl-CoA. (S)-3-Hydroxybutanoyl-CoA + NADP+ <=> Acetoacetyl-CoA + NADPH + H+ (R01976, EC 1.1.1.157). Catalysed by 3-hydroxybutyryl-CoA dehydrogenase: Ga0102493_111214.
* Acetoacetyl-CoA => Acetyl-CoA. 2 Acetyl-CoA <=> CoA + Acetoacetyl-CoA (R00238, EC 2.3.1.16, 2.3.1.9). Catalysed by acetyl-CoA C-acetyltransferase: Ga0102493_11259, Ga0102493_11774, Ga0102493_112408, Ga0102493_11478, Ga0102493_11479, Ga0102493_11761.
